Nonribosomal peptide structures - Blautia hydrogenotrophica
KEGG pathway bhv01054
Organism: Blautia hydrogenotrophica (Prokaryotes > Bacteria > Clostridia > Blautia)
The steps and any description are KEGG's general ones. This genome's genes are matched to them by orthology.
Class: Metabolism > Metabolism of terpenoids and polyketides

[Genes]
* BLHYD_07680: Aspartate racemase [K01779; EC 5.1.1.13]
* BLHYD_09940: Aspartate racemase [K01779; EC 5.1.1.13]
* BLHYD_10210: Aspartate racemase [K01779; EC 5.1.1.13]

[Compounds on the reference map, across all species]
L-Serine; Viomycin; Bleomycin B2; Microcystin LR; Gramicidin S; Pristinamycin IA; Mycosubtilin; Tyrocidine; Fengycin; Surfactin; Lichenysin D; Iturin A; Bacillomycin D; Syringomycin; Bacitracin A; Aminomalonyl-[acp]; Colibactin
